L-lysine degradation via saccharopine pathway in Paracidovorax konjaci

Class: Amino-acid degradation. Proteins placed by automatic annotation (unreviewed entries).

Sub-pathway: glutaryl-CoA from L-lysine
Step 6 of 6: dihydrolipoyllysine-residue succinyltransferase (EC 2.3.1.61). Genes: SAMN04489710_104141 (A0A1I1U5V5)
  N(6)-[(R)-dihydrolipoyl]-L-lysyl-[protein] + succinyl-CoA = N(6)-[(R)-S(8)-succinyldihydrolipoyl]-L-lysyl-[protein] + CoA [RHEA:15213]
